Gut microbiome atlas model msp_0549, a genome-scale metabolic model of unclassified Prevotella (metagenomic species pangenome msp_0549): subsystems with one or two reactions
The model file names no subsystems; reactions are grouped by the subsystem or pathway that their identifiers have in BiGG, VMH, KEGG or MetaCyc, so a group may be only a fragment of its pathway.

(aminomethyl)phosphonate degradation
- H2O + PPi → 2 Phosphate + 2 H+ in the cytosol. Pyrophosphate phosphohydrolase (EC 3.6.1.1), no gene assigned.

pyruvate fermentation to acetate and lactate I
- NAD + CoA + Pyruvate → NADH + CO2 + Acetyl-CoA in the cytosol. pyruvate:NAD+ 2-oxidoreductase (CoA-acetylating) (EC 1.2.4.1, 1.8.1.4, 2.3.1.12, 1.2.1.51), no gene assigned.

Taurine and hypotaurine metabolism
- Phosphate + Acetyl-CoA + H+ ⇌ CoA + Acetylphosphate in the cytosol. Acetyl-CoA:orthophosphate acetyltransferase (EC 2.3.1.8), no gene assigned.
- ADP + Acetylphosphate → ATP + Acetate + H+ in the cytosol. ATP:acetate phosphotransferase (EC 2.7.2.1, 2.7.2.15), no gene assigned.

superoxide radicals degradation
- 2 O2- → O2 + H2O2 in the cytosol. Superoxide:superoxide oxidoreductase (EC 1.15.1.1), no gene assigned.

glucose and glucose-1-phosphate degradation
- H2O + Glucose-1-phosphate → Phosphate + D-Glucose + H+ in the cytosol. D-Glucose-1-phosphate phosphohydrolase (EC 3.1.3.10), no gene assigned.

superpathway of chorismate metabolism
- H2O + GTP → Formate + H+ + 7,8-Dihydroneopterin 3'-triphosphate in the cytosol. GTP 7,8-8,9-dihydrolase (EC 3.5.4.16), no gene assigned.

S-methyl-5-thio-alpha-D-ribose 1-phosphate degradation II
- MTTL + O-Acetyl-L-homoserine → Acetate + L-Methionine + H+ in the cytosol. O-Acetyl-L-homoserine acetate-lyase (adding methanethiol) (EC 2.5.1.49, 4.2.99.10), no gene assigned.

trehalose biosynthesis I
- UDP-glucose + D-glucose-6-phosphate ⇌ UDP + Trehalose 6-phosphate in the cytosol. UDPglucose:D-glucose-6-phosphate 1-alpha-D-glucosyltransferase (EC 2.4.1.15), no gene assigned.

beta-alanine biosynthesis II
- ATP + CoA + H+ + Propionate → PPi + AMP + Propionyl-CoA in the cytosol. Propanoate:CoA ligase (AMP-forming) (EC 6.2.1.17, 6.2.1.1), no gene assigned.

choline-O-sulfate degradation
- H2O + Choline sulfate → Sulfate + H+ + Choline in the cytosol. Choline sulfate sulfohydrolase (EC 3.1.6.6), no gene assigned.

Carbon fixation in photosynthetic organisms
- D-fructose-6-phosphate + Glyceraldehyde3-phosphate ⇌ D-Xylulose5-phosphate + D-Erythrose4-phosphate in the cytosol. D-Fructose 6-phosphate:D-glyceraldehyde-3-phosphate glycolaldehyde (EC 2.2.1.1), no gene assigned.
- Sedoheptulose 1,7-bisphosphate ⇌ Glycerone-phosphate + D-Erythrose4-phosphate in the cytosol. Sedoheptulose 1,7-bisphosphate D-glyceraldehyde-3-phosphate-lyase (EC 4.1.2.13), no gene assigned.

superpathway of (Kdo)2-lipid A biosynthesis
- D-Arabinose5-phosphate ⇌ D-Ribulose5-phosphate in the cytosol. D-Arabinose-5-phosphate ketol-isomerase (EC 5.3.1.13), no gene assigned.

succinoglycan biosynthesis
- UDP-galactose + Undecaprenylphosphate ⇌ UMP + alpha-D-Galactosyl-diphosphoundecaprenol in the cytosol. UDP galactose:undecaprenyl-phosphate galactose phosphotransferase (EC 2.7.8.6), no gene assigned.

D-arabinose degradation II
- D-Arabinose ⇌ D-Ribulose in the cytosol. D-Arabinose ketol-isomerase (EC 5.3.1.3), no gene assigned.

4-hydroxyphenylacetate degradation
- 4-Hydroxy-2-ketopimelate ⇌ Pyruvate + 4-Oxobutanoate in the cytosol. 4-hydroxy-2-oxo-heptandioate succinate semialdehyde-lyase (EC 4.1.2.-), no gene assigned.

L-idonate degradation
- NADH + H+ + 5-Dehydrogluconate → NAD + GLCN in the cytosol. D-Gluconate:NAD+ 5-oxidoreductase (EC 1.1.1.69), no gene assigned.
- NADPH + H+ + 5-Dehydrogluconate → NADP + GLCN in the cytosol. D-Gluconate:NADP+ 5-oxidoreductase (EC 1.1.1.69), no gene assigned.

sedoheptulose bisphosphate bypass
- ATP + Sedoheptulose7-phosphate → ADP + Sedoheptulose 1,7-bisphosphate in the cytosol. ATP:Sedoheptulose 7-phosphate 1-phosphotransferase (EC 2.7.1.11), no gene assigned.

L-lysine biosynthesis I
- Pyruvate + L-Aspartate4-semialdehyde → 2 H2O + H+ + Dihydrodipicolinate in the cytosol. L-Aspartate-4-semialdehyde hydro-lyase (adding pyruvate and (EC 4.2.1.52), no gene assigned.

C5-Branched dibasic acid metabolism
- ATP + CoA + Itaconate ⇌ ADP + Phosphate + Itaconyl-CoA in the cytosol. Itaconate:CoA ligase (ADP-forming) (EC 6.2.1.5), no gene assigned.
- Succinyl-CoA + Itaconate ⇌ Succinate + Itaconyl-CoA in the cytosol. Succinyl-CoA:citramalate CoA-transferase (EC 2.8.3.7), no gene assigned.

glycocholate metabolism (bacteria)
- NADH + H+ + 3alpha,12alpha-Dihydroxy-7-oxo-5beta-cholanate → NAD + Cholate in the cytosol. 3alpha,7alpha,12alpha-Trihydroxy-5beta-cholanate:NAD+ (EC 1.1.1.159), no gene assigned.

Tropane, piperidine and pyridine alkaloid biosynthesis
- NADPH + H+ + Tropinone → NADP + Tropine in the cytosol. pseudotropine:NADP+ 3-oxidoreductase (EC 1.1.1.206, 1.1.1.236), no gene assigned.
- PLCT + (E)-Cinnamoyl-CoA ⇌ (E)-Cinnamate + (R)-Phenyllactyl-CoA in the cytosol. (E)-cinnamoyl-CoA:(R)-phenyllactate CoA-transferase (EC 2.8.3.17), no gene assigned.

superpathway of pentose and pentitol degradation
- D-Arabinonate → H2O + 2-Dehydro-3-deoxy-D-xylonate in the cytosol. D-Arabinonate hydro-lyase (EC 4.2.1.5), no gene assigned.

Penicillin and cephalosporin biosynthesis
- H2O + Cephalosporin C → Acetate + H+ + Deacetylcephalosporin C in the cytosol. Cephalosporin-C acetylhdrolase (EC 3.1.1.41), no gene assigned.
- H2O + Penam → H+ + Penicilloic acid in the cytosol. Penicillin hydrolase (EC 3.5.2.6), no gene assigned.

methylglyoxal degradation VI
- NADH + H+ + D-Lactaldehyde → NAD + (R)-1,2-Propanediol in the cytosol. (R)-Propane-1,2-diol:NAD+ oxidoreductase (EC 1.1.1.77), no gene assigned.

superpathway of seleno-compound metabolism
- O-Acetyl-L-serine + Selenide ⇌ Acetate + H+ + Selenocysteine in the cytosol. O3-Acetyl-L-serine acetate-lyase (adding hydrogen sulfide) (EC 2.5.1.47), no gene assigned.

Steroid biosynthesis
- S-Adenosyl-L-methionine + Zymosterol → S-Adenosyl-homocysteine + H+ + Fecosterol in the cytosol. S-Adenosyl-L-methionine:zymosterol C-methyltransferase (EC 2.1.1.41), no gene assigned.
- S-Adenosyl-L-methionine + Cycloartenol → S-Adenosyl-homocysteine + H+ + 24-Methylenecycloartanol in the cytosol. rxn07312 (EC 2.1.1.41), no gene assigned.

lactose degradation II
- H2O + 3-Ketolactose → beta-D-Glucose + 3-Keto-beta-D-galactose in the cytosol. 3-Ketolactose galactohydrolase (EC 3.2.1.23), no gene assigned.

Phenylpropanoid biosynthesis
- H2O + beta-D-Glucosyl-2-coumarinate → D-Glucose + 2-Coumarinate in the cytosol. beta-D-Glucosyl-2-coumarinate glucohydrolase (EC 3.2.1.21), no gene assigned.
- S-Adenosyl-L-methionine + 5-Hydroxyferuloyl-CoA ⇌ S-Adenosyl-homocysteine + H+ + Sinapoyl-CoA in the cytosol. S-adenosyl-L-methionine:caffeoyl-CoA 3-O-methyltransferase (EC 2.1.1.104), no gene assigned.

poly(ribitol phosphate) wall teichoic acid biosynthesis I (B. subtilis)
- UDP-N-acetyl-D-mannosamine + Undecaprenyl diphospho N-acetyl-glucosamine ⇌ UDP + N-Acetyl-beta-D-mannosaminyl-1,4-N-acetyl-D- glucosaminyldiphosphoundecaprenol in the cytosol. UDP-N-acetyl-D-mannosamine:N-acetyl-beta-D- (EC 2.4.1.187), no gene assigned.

unsaturated, even numbered fatty acid beta-oxidation
- H2O + Crotonyl-CoA ⇌ 3-Hydroxybutanoyl-CoA in the cytosol. rxn03874 (EC 4.2.1.17), no gene assigned.

Butirosin and neomycin biosynthesis
- NADH + FMN + H+ → NAD + FMNH2 in the cytosol. FMNH2:NAD+ oxidoreductase (EC 1.5.1.29), no gene assigned.
- NADPH + FMN + H+ → NADP + FMNH2 in the cytosol. FMNH2:NADP+ oxidoreductase (EC 1.5.1.29), no gene assigned.

Xylene degradation
- H2O + 2-Hydroxy-5-methyl-cis,cis-muconic semialdehyde → Formate + H+ + 2-Hydroxy-cis-hex-2,4-dienoate in the cytosol. 2-Hydroxy-5-methyl-cis,cis-muconic-semialdehyde formylhydrolase (EC 3.7.1.9), no gene assigned.

Biosynthesis of ansamycins
- ribose-5-phosphate + Aminofructose 6-phosphate → Sedoheptulose7-phosphate + Iminoerythrose 4-phosphate in the cytosol. sedoheptulose-7-phosphate:D-glyceraldehyde-3-phosphate (EC 2.2.1.1), no gene assigned.

Naphthalene degradation
- NADH + H+ + 1-Naphthaldehyde → NAD + 1-Naphthalenemethanol in the cytosol. alcohol:NAD+ oxidoreductase (EC 1.1.1.1), no gene assigned.
- NADH + H+ + 2-Naphthaldehyde → NAD + (2-Naphthyl)methanol in the cytosol. alcohol:NAD+ oxidoreductase (EC 1.1.1.1), no gene assigned.

Arachidonic acid metabolism
- 2 GSH + 5(S)-HPETE → H2O + Oxidized glutathione + 5-HETE in the cytosol. Glutathione: 5-HPETE oxidoreductase (EC 1.11.1.9), no gene assigned.
- 2 GSH + 15(S)-HPETE → H2O + Oxidized glutathione + 15(S)-HETE in the cytosol. Glutathione: 15-HPETE oxidoreductase (EC 1.11.1.9), no gene assigned.

colanic acid building blocks biosynthesis
- GDP-4-dehydro-D-rhamnose ⇌ GDP-4-keto-6-L-deoxygalactose in the cytosol. rxn04865 (EC 1.1.1.271), no gene assigned.

adenosylcobalamin biosynthesis II (aerobic)
- S-Adenosyl-homocysteine + H+ + Precorrin 2 → S-Adenosyl-L-methionine + Precorrin 1 in the cytosol. S-adenosyl-L-methionine:precorrin-1 C-methyltransferase (EC 2.1.1.107), no gene assigned.
- S-Adenosyl-homocysteine + H+ + Precorrin 1 → S-Adenosyl-L-methionine + UroporphyrinogenIII in the cytosol. S-adenosyl-L-methionine:uroporphyrinogen-III C-methyltransferase (EC 2.1.1.107), no gene assigned.

glycine betaine biosynthesis IV (from glycine)
- S-Adenosyl-L-methionine + Sarcosine → S-Adenosyl-homocysteine + H+ + Dimethylglycine in the cytosol. S-adenosyl-L-methionine:sarcosine N-methyltransferase (EC 2.1.1.156, 2.1.1.157), no gene assigned.

kojibiose degradation
- Phosphate + H+ + 2-alpha-D-Glucosyl-D-glucose ⇌ D-Glucose + beta-D-Glucose 1-phosphate in the cytosol. 2-alpha-D-glucosyl-D-glucose:phosphate beta-D-glucosyltransferase (EC 2.4.1.230), no gene assigned.

superpathway of L-arginine and L-ornithine degradation
- 4-Aminobutanal → H2O + 1-Pyrroline in the cytosol. rxn05118 (EC 2.6.1.82), no gene assigned.

long-chain fatty acid activation
- ATP + CoA + H+ + Myristic acid → PPi + AMP + Myristoyl-CoA in the cytosol. fatty-acid--CoA ligase (tetradecanoate) (EC 6.2.1.3), no gene assigned.

N-Glycan biosynthesis
- GDP-mannose + Dolichyl phosphate ⇌ GDP + Dolichyl phosphate D-mannose in the cytosol. GDPmannose:dolichyl-phosphate O-beta-D-mannosyltransferase (EC 2.4.1.83), no gene assigned.

S-adenosyl-L-methionine cycle I
- S-Ribosylhomocysteine → Homocysteine + 4-5-dihydroxy-2-3-pentanedione in the cytosol. S-(5-deoxy-D-ribos-5-yl)-L-homocysteine homocysteine-lyase (EC 4.4.1.21), no gene assigned.

Glycosphingolipid biosynthesis - ganglio series
- H2O + GM2 → N-Acetyl-D-chondrosamine + GM3 in the cytosol. N-Acetyl-D-galactosaminyl-(N-acetylneuraminyl)-D-galactosyl-D- (EC 3.2.1.52), no gene assigned.

arsenate detoxification I (glutaredoxin)
- S-Adenosyl-L-methionine + Methylarsonite ⇌ S-Adenosyl-homocysteine + 2 H+ + Cacodylate in the cytosol. S-adenosyl-L-methionine:methylarsonite As-methyltransferase (EC 2.1.1.137), no gene assigned.

UREA CYCLE
- 2 ATP + NH3 + H2CO3 → 2 ADP + Phosphate + H+ + Carbamoylphosphate in the cytosol. rxn07456 (EC 6.3.5.5), no gene assigned.

vancomycin resistance I
- H2O + Ala-Ala ⇌ 2 D-Alanine in the cytosol. D-Ala-D-Ala dipeptidase (EC 3.4.13.22, 3.4.17.14), no gene assigned.

Geraniol degradation
- H2O + (2E)-5-Methylhexa-2,4-dienoyl-CoA → 3-Hydroxy-5-methylhex-4-enoyl-CoA in the cytosol. 3-hydroxy-5-methylhex-4-enoyl-CoA hydro-lyase (EC 4.2.1.17), no gene assigned.

heptadecane biosynthesis
- ATP + H+ + ocdca + ACP ⇌ PPi + AMP + Octadecanoyl-ACP in the cytosol. acyl-[acyl-carrier-protein] synthetase  (n-C18:0) (EC 6.2.1.20), no gene assigned.

9-decynoate biosynthesis
- ATP + H+ + Decanoate + ACP ⇌ PPi + AMP + Decanoyl-ACP in the cytosol. acyl-[acyl-carrier-protein] synthetase  (n-C10:0) (EC 6.2.1.20), no gene assigned.

enterobacterial common antigen biosynthesis
- UDP-N-acetylglucosamine + Undecaprenylphosphate ⇌ UMP + Undecaprenyl diphospho N-acetyl-glucosamine in the cytosol. UDP-N-acetylglucosamine:undecaprenylphosphate N-acetylglucosamine -1-phosphate transferase (EC 2.7.8.33), no gene assigned.

superpathway of cytosolic glycolysis (plants), pyruvate dehydrogenase and TCA cycle
- NAD + CoA + 2-Oxoglutarate → NADH + CO2 + Succinyl-CoA in the cytosol. 2-Oxogluterate dehydrogenase (EC 1.2.4.2, 1.8.1.4, 2.3.1.61), no gene assigned.

superpathway of fatty acid biosynthesis II (plant)
- NADH + H+ + (2E)-Hexadecenoyl-[acp] → NAD + Palmitoyl-ACP in the cytosol. enoyl-[acyl-carrier-protein] reductase (NADH) (n-C16:0) (EC 1.3.1.9), no gene assigned.
- H2O + Palmitoyl-ACP → H+ + Palmitate + ACP in the cytosol. fatty-acyl-ACP hydrolase (EC 3.1.2.14), no gene assigned.

palmitate biosynthesis I (animals and fungi)
- NADPH + H+ + (2E)-Hexadecenoyl-[acp] → NADP + Palmitoyl-ACP in the cytosol. enoyl-[acyl-carrier-protein] reductase (NADPH) (n-C16:0) (EC 1.3.1.10), no gene assigned.

superpathway of branched chain amino acid biosynthesis
- NADPH + H+ + 2-Aceto-2-hydroxybutanoate → NADP + 2,3-Dihydroxy-3-methylvalerate in the cytosol. ketol-acid reductoisomerase (2-Acetolactate) (EC 1.1.1.86), no gene assigned.

spermine and spermidine degradation I
- Acetyl-CoA + Spermidine → CoA + H+ + N1-Acetylspermidine in the cytosol. Spermidine acetyltransferase (EC 2.3.1.57), no gene assigned.

superpathway of phospholipid biosynthesis I (bacteria)
- Glycerol-3-phosphate + strcoa → CoA + 1-octadecanoyl-sn-glycerol 3-phosphate in the cytosol. stearoyl-glycerol-3-phosphate O-acyltransferase (EC 2.3.1.15), no gene assigned.

fructoselysine and psicoselysine degradation
- ATP + fructoselysine → ADP + Fructoselysine 6-phosphate in the cytosol. rxn11510 (EC 2.7.1.-), no gene assigned.

Flavone and flavonol biosynthesis
- H2O + Luteolin 7-O-[beta-D-glucuronosyl-(1->2)-beta-D-glucuronide]-4'-O-beta-D- glucuronide → Glucuronate + Luteolin 7-O-beta-D-diglucuronide in the cytosol. beta-D-glucuronoside glucuronosohydrolase (EC 3.2.1.31), no gene assigned.

1,5-anhydrofructose degradation
- NADPH + H+ + 1,5-Anhydro-D-fructose → NADP + 1,5-Anhydro-D-mannitol in the cytosol. 1,5-anhydro-D-mannitol:NADP+ oxidoreductase (EC 1.1.1.292), no gene assigned.

Fluorobenzoate degradation
- GSH + R-CN ⇌ H+ + HCN + R-S-Glutathione in the cytosol. Glutathione S-transferase (EC 2.5.1.18), no gene assigned.

sulfide oxidation III (persulfide dioxygenase)
- H2O + O2 + S-Sulfanylglutathione → GSH + Sulfite in the cytosol. S-sulfanylglutathione:oxygen oxidoreductase (EC 1.13.11.18), no gene assigned.

ketogluconate metabolism
- NADP + L-Sorbosonate ⇌ NADPH + H+ + 2,5-diketo-D-gluconate in the cytosol. 2-dehydro-L-idonate:NADP+ 5-oxidoreductase (EC 1.1.1.274), no gene assigned.

Glucosinolate biosynthesis
- L-Methionine + 2-Oxo acid ⇌ 4-methylthio 2-oxobutyrate + L-Amino acid in the cytosol. L-methionine:2-oxo-acid aminotransferase (EC 2.6.1.-), no gene assigned.

ATP biosynthesis
- ADP [cytosol] + Phosphate [cytosol] + 4 H+ [extracellularC] → H2O [cytosol] + ATP [cytosol] + 3 H+ [cytosol]. ATP synthase (four protons for one ATP) (periplasm) (EC 3.6.3.14, 7.1.2.2), no gene assigned.

L-leucine degradation I
- ADP + Phosphate + Isovaleryl-CoA → ATP + CoA + Isovaleric acid in the cytosol. 4-Methyl-2-oxopentanoate:NAD+ oxidoreductase (EC 1.2.1.25), no gene assigned.